5-phospho-alpha-D-ribose 1-diphosphate biosynthesis in Alcanivorax borkumensis SK2

Class: Metabolic intermediate biosynthesis. Proteins placed by automatic annotation (unreviewed entries).

Sub-pathway: 5-phospho-alpha-D-ribose 1-diphosphate from D-ribose 5-phosphate (route I)
Step 1 of 1: ribose-phosphate diphosphokinase (EC 2.7.6.1). Genes: prs (ABO_0518, Q0VS82)
  D-ribose 5-phosphate + ATP = 5-phospho-alpha-D-ribose 1-diphosphate + AMP + H(+) [RHEA:15609]
